MapMan bin: Lipid metabolism > sphingolipid metabolism
Species: Chenopodium quinoa
Database: MapMan bin assignment (MapMan store resource 546)
Identifier: 5.4
Parent bin: Lipid metabolism
Child terms with annotated genes: Lipid metabolism > sphingolipid metabolism > ceramide biosynthesis (22); Lipid metabolism > sphingolipid metabolism > sphingolipid desaturation (2); Lipid metabolism > sphingolipid metabolism > complex sphingolipid biosynthesis (15); Lipid metabolism > sphingolipid metabolism > sphingolipid transport (11); Lipid metabolism > sphingolipid metabolism > sphingolipid phosphorylation (12); Lipid metabolism > sphingolipid metabolism > sphingolipid homeostasis (15)

Lipid metabolism > sphingolipid metabolism > ceramide biosynthesis (22):
- aur62003021-ra
- aur62004521-ra
- aur62005768-ra
- aur62006503-ra
- aur62007030-ra
- aur62007031-ra
- aur62007824-ra
- aur62007825-ra
- aur62009269-ra
- aur62014800-ra
- aur62016991-ra
- aur62019893-ra
- aur62019894-ra
- aur62022734-ra
- aur62023915-ra
- aur62028789-ra
- aur62029525-ra
- aur62034784-ra
- aur62035016-ra
- aur62038326-ra
- aur62041898-ra
- aur62042438-ra

Lipid metabolism > sphingolipid metabolism > sphingolipid desaturation (2):
aur62004421-ra, aur62022627-ra

Lipid metabolism > sphingolipid metabolism > complex sphingolipid biosynthesis (15):
aur62004854-ra, aur62008766-ra, aur62010893-ra, aur62012223-ra, aur62016075-ra, aur62021284-ra, aur62021404-ra, aur62022268-ra, aur62022855-ra, aur62025472-ra, aur62026901-ra, aur62031975-ra, aur62040887-ra, aur62040937-ra, aur62043086-ra

Lipid metabolism > sphingolipid metabolism > sphingolipid transport (11):
aur62035247-ra aur62013507-ra aur62008750-ra aur62013506-ra aur62002884-ra aur62002159-ra aur62026766-ra aur62026765-ra aur62012827-ra aur62025488-ra aur62044471-ra

Lipid metabolism > sphingolipid metabolism > sphingolipid phosphorylation (12):
aur62005937-ra, aur62014726-ra, aur62005648-ra, aur62032743-ra, aur62004401-ra, aur62015446-ra, aur62028126-ra, aur62002234-ra, aur62022607-ra, aur62015294-ra, aur62028902-ra, aur62016908-ra

Lipid metabolism > sphingolipid metabolism > sphingolipid homeostasis (15):
aur62001710-ra aur62012782-ra aur62012784-ra aur62014272-ra aur62015015-ra aur62018578-ra aur62020071-ra aur62020838-ra aur62021871-ra aur62021873-ra aur62029098-ra aur62040148-ra aur62040786-ra aur62040892-ra aur62042620-ra
